Organism: Phialophora macrospora. Proteins placed by automatic annotation (unreviewed entries).

Sub-pathway: AMP from adenine
Step 1 of 1: adenine phosphoribosyltransferase (EC 2.4.2.7). Genes: PV04_01101 (A0A0D2FWW6)
  AMP + diphosphate = 5-phospho-alpha-D-ribose 1-diphosphate + adenine [RHEA:16609]

Sub-pathway: AMP from adenosine
Step 1 of 1: adenosine kinase (EC 2.7.1.20). Genes: PV04_03218 (A0A0D2GFP1)
  adenosine + ATP = AMP + ADP + H(+) [RHEA:20824]

Pathway: AMP biosynthesis via salvage pathway (purine metabolism) in Phialophora macrospora.
